Amino Acid Metabolism in Levilinea saccharolytica KIBI 1
Subsystem of EMBL GEMs Levilinea saccharolytica KIBI 1, a genome-scale metabolic model of Levilinea saccharolytica KIBI 1. It holds 7 reactions and 5 genes.
The model file names no subsystems; reactions are grouped by the subsystem or pathway that their identifiers have in BiGG, VMH, KEGG or MetaCyc, so a group may be only a fragment of its pathway.

reaction | equation | compartment | EC | gene rule | PMID
CSPMDDH: Carboxyspermidine dehydrogenase | L-Aspartate 4-semialdehyde + H+ + NADPH + Putrescine → H2O + NADP+ + Carboxyspermidine | cytosol | 1.5.1.43 | WP_062418566.1 | -
CSPMDDC: Carboxynorspermidine decarboxylase | H+ + Carboxyspermidine → CO2 + Spermidine | cytosol | 4.1.1.96 | - | -
PACCOAL2: Phenylacetate-CoA ligase (hydroxyphenylacetate) | ATP + CoA + 4-Hydroxyphenylacetate → AMP + Diphosphate + 4 Hydroxyphenylacetyl CoA C29H42N7O18P3S | cytosol | 6.2.1.- | WP_062418013.1 or WP_062419145.1 | -
PACCOAL3: Phenylacetate-CoA ligase (indoleacetate) | ATP + CoA + Indole 3 acetate → AMP + Diphosphate + S-2-(indol-3-yl)acetyl-CoA | cytosol | - | WP_062418013.1 or WP_062419145.1 | -
PLPS: Pyridoxal-5-phosphate synthase | Glyceraldehyde 3-phosphate + L-Glutamine + Alpha-D-Ribose 5-phosphate → L-Glutamate + H+ + 3 H2O + Phosphate + Pyridoxal 5'-phosphate | cytosol | - | - | -
ORNTAC: Ornithine transacetylase | N2-Acetyl-L-ornithine + L-Glutamate ⇌ N-Acetyl-L-glutamate + Ornithine | cytosol | 2.3.1.35 | WP_062418536.1 | -
PUTA3 | L-Glutamate 5-semialdehyde + H2O + NAD+ → L-Glutamate + 2 H+ + NADH | cytosol | 1.2.1.88 | WP_062419476.1 | -

Genes: WP_062418566.1, WP_062418536.1, WP_062418013.1, WP_062419145.1, WP_062419476.1